FAD biosynthesis in Exiguobacterium oxidotolerans

Class: Cofactor biosynthesis. Proteins placed by automatic annotation (unreviewed entries).

Sub-pathway: FAD from FMN
Step 1 of 1: FAD synthase (EC 2.7.7.2); riboflavin kinase (EC 2.7.1.26). Genes: ribC (EXIGUO9Y_30147, A0A653ICQ2)
  FMN + ATP + H(+) = FAD + diphosphate [RHEA:17237]
  riboflavin + ATP = FMN + ADP + H(+) [RHEA:14357]
